Malonyl-CoA biosynthesis in Qipengyuania marisflavi

Class: Lipid metabolism. Proteins placed by automatic annotation (unreviewed entries).

Sub-pathway: malonyl-CoA from acetyl-CoA
Step 1 of 1: biotin carboxylase (EC 6.3.4.14). Genes: accC (FEV51_06445, A0A5S3P750)
  N(6)-biotinyl-L-lysyl-[protein] + hydrogencarbonate + ATP = N(6)-carboxybiotinyl-L-lysyl-[protein] + ADP + phosphate + H(+) [RHEA:13501]
Step 1 of 1: acetyl-CoA carboxytransferase (EC 2.1.3.15). Genes: accA (FEV51_00410, A0A5S3P8F7), accD (FEV51_02860, A0A5S3P9L2)
  N(6)-carboxybiotinyl-L-lysyl-[protein] + acetyl-CoA = N(6)-biotinyl-L-lysyl-[protein] + malonyl-CoA [RHEA:54728]
